A KEGG organism pathway
Organism: Cloacibacillus porcorum (Prokaryotes > Bacteria > Synergistota > Cloacibacillus)
Derived from the reference map by orthology, which does not show that the pathway is active here.

## Reactions
  UDP-glucose => UDP-glucuronate. UDP-glucose + H2O + 2 NAD+ <=> UDP-glucuronate + 2 NADH + 2 H+ (R00286, EC 1.1.1.22). Catalysed by UDPglucose 6-dehydrogenase: BED41_13830.
  D-Glucuronolactone <=> D-Glucarate. D-Glucuronolactone + NAD+ + 2 H2O <=> D-Glucarate + NADH + H+ (R02957, EC 1.2.1.3). Catalysed by aldehyde dehydrogenase (NAD+): BED41_00575, BED41_15810.
  2,5-Dioxopentanoate <=> 2-Oxoglutarate. 2,5-Dioxopentanoate + NADP+ + H2O <=> 2-Oxoglutarate + NADPH + H+ (R00264, EC 1.2.1.3). Catalysed by aldehyde dehydrogenase (NAD+): BED41_00575, BED41_15810.
  5-Dehydro-4-deoxy-D-glucarate <=> 2-Hydroxy-3-oxopropanoate + Pyruvate. 5-Dehydro-4-deoxy-D-glucarate <=> Pyruvate + 2-Hydroxy-3-oxopropanoate (R02754, EC 4.1.2.20). Catalysed by 2-dehydro-3-deoxyglucarate aldolase: BED41_05565.
  2-Hydroxy-3-oxopropanoate + Pyruvate <=> 2-Dehydro-3-deoxy-D-glucarate (R03277, EC 4.1.2.20). Catalysed by 2-dehydro-3-deoxyglucarate aldolase: BED41_05565.

## Compounds on the reference map, across all species
Pyruvate; 2-Oxoglutarate; UDP-glucose; Ascorbate; GDP-mannose; myo-Inositol; UDP-glucuronate; D-Glucuronate; D-Arabinose; D-Xylulose 5-phosphate; L-Arabinose; D-Galacturonate; 2,5-Dioxopentanoate; L-Arabinonate; D-Tagaturonate; UDP-D-galacturonate; 3-Dehydro-L-gulonate; D-Arabinono-1,4-lactone; 5-Dehydro-4-deoxy-D-glucarate; 2-Dehydro-3-deoxy-L-arabinonate; L-Gulonate; D-Glucarate; D-Arabinonate; D-Galactarate; L-Gulono-1,4-lactone; Monodehydroascorbate; L-Ribulose 5-phosphate; L-Arabinono-1,4-lactone; L-Galactono-1,4-lactone; 2-Hydroxy-3-oxopropanoate; Threonate; L-Galactose; GDP-L-galactose; D-Glucuronolactone; beta-D-Glucuronoside; 3-Dehydro-L-threonate; L-xylo-Hexulonolactone; L-Xylulose 5-phosphate; 2-Dehydro-3-deoxy-D-xylonate; 2-Dehydro-3-deoxy-D-glucarate; 1-Phospho-alpha-D-galacturonate; (4R,5S)-4,5,6-Trihydroxy-2,3-dioxohexanoate; D-Glucuronate 1-phosphate; L-Xylonate; L-Lyxonate; Dehydroascorbate; Dehydro-D-arabinono-1,4-lactone; 3-Dehydro-L-gulonate 6-phosphate; L-Gulose; L-Gulose 1-phosphate; GDP-L-gulose; beta-L-Galactose 1-phosphate; L-Galactonate; L-Ascorbate 6-phosphate; D-Galactaro-1,5-lactone; D-Galactaro-1,4-lactone; L-Galactono-1,5-lactone

This pathway is Ascorbate and aldarate metabolism - Cloacibacillus porcorum.
KEGG pathway cpor00053
Class: Metabolism > Carbohydrate metabolism

## Related pathways
  Citrate cycle (TCA cycle); Pentose and glucuronate interconversions; Fructose and mannose metabolism; Amino sugar and nucleotide sugar metabolism; Glyoxylate and dicarboxylate metabolism
